Fatty acid degradation - Sulfurovum sp. NBC37-1
KEGG pathway sun00071
Organism: Sulfurovum sp. NBC37-1 (Prokaryotes > Bacteria > Campylobacterota > Sulfurovum)
Derived from the reference map by orthology, which does not show that the pathway is active here.
Class: Metabolism > Lipid metabolism

[Reactions]
  Hexadecanoic acid <=> Palmitoyl-CoA. ATP + Hexadecanoic acid + CoA <=> AMP + Palmitoyl-CoA + Diphosphate (R01280, EC 6.2.1.3). Catalysed by long-chain-fatty-acid---CoA ligase: SUN_0875, SUN_1131, SUN_2246.
  Acyl-carrier protein + Long-chain fatty acid <=> Long-chain acyl-[acyl-carrier protein]. ATP + Long-chain fatty acid + Acyl-carrier protein <=> AMP + Diphosphate + Long-chain acyl-[acyl-carrier protein] (R01406, EC 6.2.1.20). Catalysed by acyl-[acyl-carrier-protein]-phospholipid O-acyltransferase / long-chain-fatty-acid--[acyl-carrier-protein] ligase: 2-acyl-glycerophospho-ethanola (SUN_1164).

[Modules complete in this genome]
  beta-Oxidation, acyl-CoA synthesis (M00086)
